Isopentenyl diphosphate biosynthesis via DXP pathway in Fictibacillus phosphorivorans

Class: Isoprenoid biosynthesis. Proteins placed by automatic annotation (unreviewed entries).

Sub-pathway: isopentenyl diphosphate from 1-deoxy-D-xylulose 5-phosphate
Step 1 of 6: 1-deoxy-D-xylulose-5-phosphate reductoisomerase (EC 1.1.1.267). Genes: dxr (ABE65_008810, A0A160ILT3), dxr (AWM68_05865, A0A163QXS8)
  2-C-methyl-D-erythritol 4-phosphate + NADP(+) = 1-deoxy-D-xylulose 5-phosphate + NADPH + H(+) [RHEA:13717]
Step 2 of 6: 2-C-methyl-D-erythritol 4-phosphate cytidylyltransferase (EC 2.7.7.60). Genes: ispD (ABE65_000480, A0A161IN45), ispD (AWM68_16865, A0A163S6Z7)
  2-C-methyl-D-erythritol 4-phosphate + CTP + H(+) = 4-CDP-2-C-methyl-D-erythritol + diphosphate [RHEA:13429]
Step 3 of 6: 4-(cytidine 5'-diphospho)-2-C-methyl-D-erythritol kinase (EC 2.7.1.148). Genes: ipk (ABE65_000235, A0A160IJK9), ipk (AWM68_17010, A0A163S4T6)
  4-CDP-2-C-methyl-D-erythritol + ATP = 4-CDP-2-C-methyl-D-erythritol 2-phosphate + ADP + H(+) [RHEA:18437]
Step 4 of 6: 2-C-methyl-D-erythritol 2,4-cyclodiphosphate synthase (EC 4.6.1.12). Genes: ispF (ABE65_000485, A0A160IIG2), ispF (AWM68_16860, A0A163S6X3)
  4-CDP-2-C-methyl-D-erythritol 2-phosphate = 2-C-methyl-D-erythritol 2,4-cyclic diphosphate + CMP [RHEA:23864]
Step 5 of 6: (E)-4-hydroxy-3-methylbut-2-enyl-diphosphate synthase (flavodoxin) (EC 1.17.7.3). Genes: ispG (ABE65_014215, A0A160INS7), ispG (AWM68_16050, A0A161TQ90)
  (2E)-4-hydroxy-3-methylbut-2-enyl diphosphate + oxidized [flavodoxin] + H2O + 2 H(+) = 2-C-methyl-D-erythritol 2,4-cyclic diphosphate + reduced [flavodoxin] [RHEA:43604]
Step 6 of 6: 4-hydroxy-3-methylbut-2-enyl diphosphate reductase (EC 1.17.7.4). Genes: ispH (AWM68_16125, A0A163S8H7)
  isopentenyl diphosphate + 2 oxidized [2Fe-2S]-[ferredoxin] + H2O = (2E)-4-hydroxy-3-methylbut-2-enyl diphosphate + 2 reduced [2Fe-2S]-[ferredoxin] + 2 H(+) [RHEA:24488]
  dimethylallyl diphosphate + 2 oxidized [2Fe-2S]-[ferredoxin] + H2O = (2E)-4-hydroxy-3-methylbut-2-enyl diphosphate + 2 reduced [2Fe-2S]-[ferredoxin] + 2 H(+) [RHEA:24825]
Step 6 of 6: 4-hydroxy-3-methylbut-2-enyl diphosphate reductase (EC 1.17.7.4). Genes: ispH (ABE65_014295, A0A168W4N0)
  dimethylallyl diphosphate + 2 oxidized [2Fe-2S]-[ferredoxin] + H2O = (2E)-4-hydroxy-3-methylbut-2-enyl diphosphate + 2 reduced [2Fe-2S]-[ferredoxin] + 2 H(+) [RHEA:24825]
  isopentenyl diphosphate + 2 oxidized [2Fe-2S]-[ferredoxin] + H2O = (2E)-4-hydroxy-3-methylbut-2-enyl diphosphate + 2 reduced [2Fe-2S]-[ferredoxin] + 2 H(+) [RHEA:24488]
